7,8-dihydroneopterin triphosphate biosynthesis in Brevirhabdus pacifica

Class: Cofactor biosynthesis. Proteins placed by automatic annotation (unreviewed entries).

Sub-pathway: 7,8-dihydroneopterin triphosphate from GTP
Step 1 of 1: GTP cyclohydrolase I (EC 3.5.4.16). Genes: folE2 (BV394_05880, A0A1U7DH95)
  GTP + H2O = 7,8-dihydroneopterin 3'-triphosphate + formate + H(+) [RHEA:17473]
